Organism: Setaria italica
Source: MapMan bin assignment (PLAZA 5.0)

Genes assigned to this bin (2):
- Seita.2G118400
- Seita.9G416300

MapMan bin: Nutrient uptake > phosphorus assimilation > phosphate signalling > transcription factor (PHR1)
Identifier: 25.3.1.1
Parent bin: Nutrient uptake > phosphorus assimilation > phosphate signalling
